# Sme2.5_06940.1_g00003.1 targets (part 1 of 7)

Organism: Solanum melongena
Source: PlantRegMap
Method: promoter scan with the factor's binding motif, no further support

Genes with the motif in their promoter (7446):
Sme2.5_00001.1_g00005.1, Sme2.5_00001.1_g00006.1, Sme2.5_00001.1_g00013.1, Sme2.5_00001.1_g00018.1, Sme2.5_00001.1_g00022.1, Sme2.5_00001.1_g00025.1, Sme2.5_00001.1_g00028.1, Sme2.5_00001.1_g00030.1, Sme2.5_00001.1_g00045.1, Sme2.5_00001.1_g00048.1, Sme2.5_00001.1_g00053.1, Sme2.5_00001.1_g00054.1, Sme2.5_00002.1_g00007.1, Sme2.5_00002.1_g00035.1, Sme2.5_00002.1_g00039.1, Sme2.5_00002.1_g00044.1, Sme2.5_00002.1_g00045.1, Sme2.5_00002.1_g00046.1, Sme2.5_00003.1_g00004.1, Sme2.5_00003.1_g00011.1, Sme2.5_00003.1_g00020.1, Sme2.5_00003.1_g00027.1, Sme2.5_00003.1_g00032.1, Sme2.5_00003.1_g00040.1, Sme2.5_00003.1_g00051.1,
Sme2.5_00004.1_g00011.1, Sme2.5_00004.1_g00028.1, Sme2.5_00005.1_g00003.1, Sme2.5_00005.1_g00007.1, Sme2.5_00005.1_g00011.1, Sme2.5_00005.1_g00019.1, Sme2.5_00005.1_g00023.1, Sme2.5_00005.1_g00030.1, Sme2.5_00006.1_g00003.1, Sme2.5_00006.1_g00008.1, Sme2.5_00006.1_g00012.1, Sme2.5_00006.1_g00019.1, Sme2.5_00006.1_g00021.1, Sme2.5_00006.1_g00037.1, Sme2.5_00006.1_g00045.1, Sme2.5_00006.1_g00046.1, Sme2.5_00007.1_g00007.1, Sme2.5_00007.1_g00010.1, Sme2.5_00007.1_g00011.1, Sme2.5_00007.1_g00017.1, Sme2.5_00008.1_g00015.1, Sme2.5_00008.1_g00022.1, Sme2.5_00008.1_g00023.1, Sme2.5_00008.1_g00024.1, Sme2.5_00008.1_g00029.1,
Sme2.5_00008.1_g00035.1, Sme2.5_00008.1_g00037.1, Sme2.5_00008.1_g00044.1, Sme2.5_00009.1_g00005.1, Sme2.5_00009.1_g00006.1, Sme2.5_00009.1_g00031.1, Sme2.5_00009.1_g00035.1, Sme2.5_00009.1_g00037.1, Sme2.5_00009.1_g00041.1, Sme2.5_00009.1_g00043.1, Sme2.5_00009.1_g00049.1, Sme2.5_00010.1_g00002.1, Sme2.5_00010.1_g00003.1, Sme2.5_00010.1_g00007.1, Sme2.5_00010.1_g00016.1, Sme2.5_00010.1_g00034.1, Sme2.5_00011.1_g00004.1, Sme2.5_00011.1_g00026.1, Sme2.5_00011.1_g00027.1, Sme2.5_00011.1_g00030.1, Sme2.5_00012.1_g00006.1, Sme2.5_00012.1_g00013.1, Sme2.5_00013.1_g00001.1, Sme2.5_00013.1_g00019.1, Sme2.5_00013.1_g00023.1,
Sme2.5_00013.1_g00024.1, Sme2.5_00014.1_g00006.1, Sme2.5_00014.1_g00008.1, Sme2.5_00014.1_g00011.1, Sme2.5_00014.1_g00017.1, Sme2.5_00014.1_g00019.1, Sme2.5_00014.1_g00027.1, Sme2.5_00014.1_g00029.1, Sme2.5_00014.1_g00032.1, Sme2.5_00014.1_g00033.1, Sme2.5_00014.1_g00037.1, Sme2.5_00014.1_g00038.1, Sme2.5_00015.1_g00008.1, Sme2.5_00015.1_g00009.1, Sme2.5_00015.1_g00011.1, Sme2.5_00015.1_g00027.1, Sme2.5_00015.1_g00042.1, Sme2.5_00016.1_g00002.1, Sme2.5_00016.1_g00006.1, Sme2.5_00016.1_g00007.1, Sme2.5_00016.1_g00008.1, Sme2.5_00016.1_g00010.1, Sme2.5_00016.1_g00017.1, Sme2.5_00016.1_g00018.1, Sme2.5_00016.1_g00027.1,
Sme2.5_00017.1_g00005.1, Sme2.5_00017.1_g00008.1, Sme2.5_00017.1_g00018.1, Sme2.5_00017.1_g00020.1, Sme2.5_00017.1_g00026.1, Sme2.5_00017.1_g00027.1, Sme2.5_00017.1_g00029.1, Sme2.5_00017.1_g00034.1, Sme2.5_00017.1_g00043.1, Sme2.5_00017.1_g00046.1, Sme2.5_00018.1_g00001.1, Sme2.5_00018.1_g00008.1, Sme2.5_00018.1_g00009.1, Sme2.5_00018.1_g00014.1, Sme2.5_00018.1_g00020.1, Sme2.5_00018.1_g00021.1, Sme2.5_00018.1_g00024.1, Sme2.5_00018.1_g00031.1, Sme2.5_00019.1_g00009.1, Sme2.5_00019.1_g00012.1, Sme2.5_00019.1_g00016.1, Sme2.5_00019.1_g00017.1, Sme2.5_00019.1_g00018.1, Sme2.5_00021.1_g00001.1, Sme2.5_00021.1_g00002.1,
Sme2.5_00021.1_g00003.1, Sme2.5_00021.1_g00004.1, Sme2.5_00021.1_g00007.1, Sme2.5_00021.1_g00010.1, Sme2.5_00021.1_g00019.1, Sme2.5_00021.1_g00020.1, Sme2.5_00021.1_g00023.1, Sme2.5_00021.1_g00024.1, Sme2.5_00021.1_g00027.1, Sme2.5_00023.1_g00025.1, Sme2.5_00024.1_g00002.1, Sme2.5_00024.1_g00006.1, Sme2.5_00024.1_g00013.1, Sme2.5_00024.1_g00020.1, Sme2.5_00024.1_g00030.1, Sme2.5_00024.1_g00032.1, Sme2.5_00025.1_g00002.1, Sme2.5_00025.1_g00003.1, Sme2.5_00025.1_g00026.1, Sme2.5_00026.1_g00002.1, Sme2.5_00026.1_g00004.1, Sme2.5_00026.1_g00012.1, Sme2.5_00026.1_g00017.1, Sme2.5_00026.1_g00020.1, Sme2.5_00026.1_g00023.1,
Sme2.5_00026.1_g00026.1, Sme2.5_00027.1_g00004.1, Sme2.5_00027.1_g00014.1, Sme2.5_00027.1_g00017.1, Sme2.5_00027.1_g00026.1, Sme2.5_00027.1_g00027.1, Sme2.5_00028.1_g00012.1, Sme2.5_00028.1_g00017.1, Sme2.5_00029.1_g00006.1, Sme2.5_00029.1_g00012.1, Sme2.5_00029.1_g00014.1, Sme2.5_00029.1_g00022.1, Sme2.5_00029.1_g00023.1, Sme2.5_00029.1_g00027.1, Sme2.5_00029.1_g00028.1, Sme2.5_00029.1_g00030.1, Sme2.5_00029.1_g00033.1, Sme2.5_00030.1_g00005.1, Sme2.5_00030.1_g00006.1, Sme2.5_00030.1_g00011.1, Sme2.5_00030.1_g00015.1, Sme2.5_00030.1_g00020.1, Sme2.5_00030.1_g00021.1, Sme2.5_00031.1_g00004.1, Sme2.5_00031.1_g00023.1,
Sme2.5_00033.1_g00010.1, Sme2.5_00033.1_g00017.1, Sme2.5_00033.1_g00021.1, Sme2.5_00033.1_g00026.1, Sme2.5_00033.1_g00028.1, Sme2.5_00034.1_g00002.1, Sme2.5_00034.1_g00019.1, Sme2.5_00034.1_g00020.1, Sme2.5_00034.1_g00021.1, Sme2.5_00034.1_g00023.1, Sme2.5_00036.1_g00007.1, Sme2.5_00036.1_g00009.1, Sme2.5_00037.1_g00015.1, Sme2.5_00037.1_g00019.1, Sme2.5_00037.1_g00021.1, Sme2.5_00038.1_g00007.1, Sme2.5_00038.1_g00016.1, Sme2.5_00038.1_g00024.1, Sme2.5_00039.1_g00010.1, Sme2.5_00039.1_g00017.1, Sme2.5_00041.1_g00005.1, Sme2.5_00041.1_g00008.1, Sme2.5_00042.1_g00004.1, Sme2.5_00043.1_g00005.1, Sme2.5_00043.1_g00007.1,
Sme2.5_00043.1_g00008.1, Sme2.5_00043.1_g00011.1, Sme2.5_00043.1_g00027.1, Sme2.5_00043.1_g00028.1, Sme2.5_00044.1_g00014.1, Sme2.5_00044.1_g00025.1, Sme2.5_00044.1_g00027.1, Sme2.5_00046.1_g00008.1, Sme2.5_00046.1_g00015.1, Sme2.5_00046.1_g00016.1, Sme2.5_00047.1_g00002.1, Sme2.5_00047.1_g00003.1, Sme2.5_00047.1_g00007.1, Sme2.5_00047.1_g00020.1, Sme2.5_00047.1_g00024.1, Sme2.5_00048.1_g00001.1, Sme2.5_00048.1_g00012.1, Sme2.5_00048.1_g00014.1, Sme2.5_00048.1_g00019.1, Sme2.5_00048.1_g00020.1, Sme2.5_00048.1_g00025.1, Sme2.5_00049.1_g00013.1, Sme2.5_00049.1_g00017.1, Sme2.5_00049.1_g00022.1, Sme2.5_00049.1_g00029.1,
Sme2.5_00050.1_g00015.1, Sme2.5_00050.1_g00017.1, Sme2.5_00052.1_g00020.1, Sme2.5_00054.1_g00010.1, Sme2.5_00054.1_g00012.1, Sme2.5_00054.1_g00017.1, Sme2.5_00054.1_g00018.1, Sme2.5_00054.1_g00025.1, Sme2.5_00056.1_g00028.1, Sme2.5_00058.1_g00004.1, Sme2.5_00058.1_g00006.1, Sme2.5_00058.1_g00011.1, Sme2.5_00059.1_g00019.1, Sme2.5_00059.1_g00020.1, Sme2.5_00059.1_g00023.1, Sme2.5_00060.1_g00014.1, Sme2.5_00061.1_g00009.1, Sme2.5_00061.1_g00014.1, Sme2.5_00061.1_g00022.1, Sme2.5_00062.1_g00002.1, Sme2.5_00062.1_g00015.1, Sme2.5_00063.1_g00002.1, Sme2.5_00063.1_g00004.1, Sme2.5_00063.1_g00008.1, Sme2.5_00064.1_g00002.1,
Sme2.5_00064.1_g00005.1, Sme2.5_00064.1_g00015.1, Sme2.5_00064.1_g00017.1, Sme2.5_00064.1_g00022.1, Sme2.5_00064.1_g00024.1, Sme2.5_00065.1_g00002.1, Sme2.5_00065.1_g00016.1, Sme2.5_00065.1_g00019.1, Sme2.5_00065.1_g00027.1, Sme2.5_00066.1_g00002.1, Sme2.5_00066.1_g00017.1, Sme2.5_00066.1_g00018.1, Sme2.5_00066.1_g00027.1, Sme2.5_00067.1_g00001.1, Sme2.5_00068.1_g00013.1, Sme2.5_00068.1_g00029.1, Sme2.5_00068.1_g00032.1, Sme2.5_00070.1_g00009.1, Sme2.5_00070.1_g00014.1, Sme2.5_00071.1_g00004.1, Sme2.5_00071.1_g00011.1, Sme2.5_00071.1_g00013.1, Sme2.5_00072.1_g00001.1, Sme2.5_00072.1_g00006.1, Sme2.5_00072.1_g00011.1,
Sme2.5_00072.1_g00014.1, Sme2.5_00074.1_g00007.1, Sme2.5_00074.1_g00016.1, Sme2.5_00075.1_g00020.1, Sme2.5_00076.1_g00011.1, Sme2.5_00076.1_g00015.1, Sme2.5_00076.1_g00016.1, Sme2.5_00076.1_g00020.1, Sme2.5_00077.1_g00003.1, Sme2.5_00077.1_g00004.1, Sme2.5_00077.1_g00006.1, Sme2.5_00077.1_g00007.1, Sme2.5_00077.1_g00011.1, Sme2.5_00077.1_g00017.1, Sme2.5_00077.1_g00019.1, Sme2.5_00079.1_g00008.1, Sme2.5_00079.1_g00015.1, Sme2.5_00079.1_g00018.1, Sme2.5_00079.1_g00021.1, Sme2.5_00080.1_g00008.1, Sme2.5_00080.1_g00015.1, Sme2.5_00081.1_g00006.1, Sme2.5_00081.1_g00011.1, Sme2.5_00081.1_g00013.1, Sme2.5_00081.1_g00014.1,
Sme2.5_00081.1_g00016.1, Sme2.5_00081.1_g00019.1, Sme2.5_00082.1_g00012.1, Sme2.5_00082.1_g00017.1, Sme2.5_00082.1_g00022.1, Sme2.5_00083.1_g00013.1, Sme2.5_00083.1_g00027.1, Sme2.5_00084.1_g00003.1, Sme2.5_00085.1_g00011.1, Sme2.5_00085.1_g00020.1, Sme2.5_00085.1_g00028.1, Sme2.5_00085.1_g00037.1, Sme2.5_00085.1_g00038.1, Sme2.5_00085.1_g00041.1, Sme2.5_00085.1_g00042.1, Sme2.5_00085.1_g00043.1, Sme2.5_00085.1_g00047.1, Sme2.5_00085.1_g00048.1, Sme2.5_00086.1_g00001.1, Sme2.5_00086.1_g00008.1, Sme2.5_00086.1_g00011.1, Sme2.5_00086.1_g00014.1, Sme2.5_00086.1_g00015.1, Sme2.5_00086.1_g00016.1, Sme2.5_00087.1_g00024.1,
Sme2.5_00087.1_g00027.1, Sme2.5_00087.1_g00028.1, Sme2.5_00088.1_g00004.1, Sme2.5_00088.1_g00010.1, Sme2.5_00089.1_g00013.1, Sme2.5_00090.1_g00002.1, Sme2.5_00090.1_g00005.1, Sme2.5_00090.1_g00010.1, Sme2.5_00090.1_g00014.1, Sme2.5_00091.1_g00014.1, Sme2.5_00092.1_g00001.1, Sme2.5_00092.1_g00012.1, Sme2.5_00093.1_g00008.1, Sme2.5_00093.1_g00014.1, Sme2.5_00094.1_g00007.1, Sme2.5_00094.1_g00009.1, Sme2.5_00094.1_g00015.1, Sme2.5_00094.1_g00021.1, Sme2.5_00094.1_g00023.1, Sme2.5_00095.1_g00006.1, Sme2.5_00095.1_g00007.1, Sme2.5_00095.1_g00012.1, Sme2.5_00095.1_g00020.1, Sme2.5_00096.1_g00019.1, Sme2.5_00097.1_g00001.1,
Sme2.5_00097.1_g00012.1, Sme2.5_00098.1_g00005.1, Sme2.5_00098.1_g00006.1, Sme2.5_00098.1_g00011.1, Sme2.5_00099.1_g00011.1, Sme2.5_00099.1_g00022.1, Sme2.5_00100.1_g00016.1, Sme2.5_00101.1_g00002.1, Sme2.5_00101.1_g00009.1, Sme2.5_00102.1_g00004.1, Sme2.5_00102.1_g00019.1, Sme2.5_00103.1_g00010.1, Sme2.5_00104.1_g00013.1, Sme2.5_00105.1_g00008.1, Sme2.5_00105.1_g00013.1, Sme2.5_00105.1_g00025.1, Sme2.5_00106.1_g00003.1, Sme2.5_00107.1_g00008.1, Sme2.5_00108.1_g00013.1, Sme2.5_00108.1_g00017.1, Sme2.5_00108.1_g00019.1, Sme2.5_00110.1_g00002.1, Sme2.5_00110.1_g00003.1, Sme2.5_00110.1_g00004.1, Sme2.5_00110.1_g00005.1,
Sme2.5_00110.1_g00008.1, Sme2.5_00110.1_g00010.1, Sme2.5_00110.1_g00011.1, Sme2.5_00110.1_g00013.1, Sme2.5_00110.1_g00016.1, Sme2.5_00112.1_g00011.1, Sme2.5_00112.1_g00033.1, Sme2.5_00113.1_g00003.1, Sme2.5_00113.1_g00017.1, Sme2.5_00113.1_g00020.1, Sme2.5_00115.1_g00002.1, Sme2.5_00116.1_g00005.1, Sme2.5_00116.1_g00019.1, Sme2.5_00116.1_g00020.1, Sme2.5_00117.1_g00006.1, Sme2.5_00117.1_g00008.1, Sme2.5_00118.1_g00037.1, Sme2.5_00120.1_g00003.1, Sme2.5_00120.1_g00015.1, Sme2.5_00121.1_g00003.1, Sme2.5_00121.1_g00013.1, Sme2.5_00121.1_g00015.1, Sme2.5_00124.1_g00018.1, Sme2.5_00125.1_g00007.1, Sme2.5_00125.1_g00008.1,
Sme2.5_00125.1_g00016.1, Sme2.5_00126.1_g00003.1, Sme2.5_00126.1_g00010.1, Sme2.5_00126.1_g00012.1, Sme2.5_00126.1_g00017.1, Sme2.5_00126.1_g00018.1, Sme2.5_00127.1_g00006.1, Sme2.5_00127.1_g00012.1, Sme2.5_00127.1_g00013.1, Sme2.5_00127.1_g00014.1, Sme2.5_00127.1_g00018.1, Sme2.5_00127.1_g00020.1, Sme2.5_00127.1_g00023.1, Sme2.5_00127.1_g00026.1, Sme2.5_00128.1_g00007.1, Sme2.5_00129.1_g00002.1, Sme2.5_00130.1_g00004.1, Sme2.5_00130.1_g00006.1, Sme2.5_00130.1_g00013.1, Sme2.5_00130.1_g00021.1, Sme2.5_00130.1_g00023.1, Sme2.5_00131.1_g00006.1, Sme2.5_00132.1_g00008.1, Sme2.5_00133.1_g00007.1, Sme2.5_00133.1_g00012.1,
Sme2.5_00133.1_g00015.1, Sme2.5_00133.1_g00016.1, Sme2.5_00134.1_g00004.1, Sme2.5_00136.1_g00008.1, Sme2.5_00136.1_g00013.1, Sme2.5_00136.1_g00024.1, Sme2.5_00138.1_g00006.1, Sme2.5_00139.1_g00003.1, Sme2.5_00140.1_g00001.1, Sme2.5_00140.1_g00003.1, Sme2.5_00140.1_g00015.1, Sme2.5_00141.1_g00007.1, Sme2.5_00142.1_g00007.1, Sme2.5_00142.1_g00009.1, Sme2.5_00143.1_g00013.1, Sme2.5_00143.1_g00016.1, Sme2.5_00143.1_g00019.1, Sme2.5_00144.1_g00004.1, Sme2.5_00144.1_g00021.1, Sme2.5_00144.1_g00023.1, Sme2.5_00145.1_g00004.1, Sme2.5_00145.1_g00005.1, Sme2.5_00146.1_g00017.1, Sme2.5_00146.1_g00021.1, Sme2.5_00147.1_g00009.1,
Sme2.5_00148.1_g00008.1, Sme2.5_00148.1_g00017.1, Sme2.5_00149.1_g00013.1, Sme2.5_00149.1_g00020.1, Sme2.5_00149.1_g00023.1, Sme2.5_00150.1_g00003.1, Sme2.5_00151.1_g00008.1, Sme2.5_00153.1_g00004.1, Sme2.5_00153.1_g00006.1, Sme2.5_00155.1_g00002.1, Sme2.5_00155.1_g00003.1, Sme2.5_00155.1_g00012.1, Sme2.5_00155.1_g00014.1, Sme2.5_00156.1_g00021.1, Sme2.5_00157.1_g00009.1, Sme2.5_00157.1_g00015.1, Sme2.5_00157.1_g00016.1, Sme2.5_00158.1_g00015.1, Sme2.5_00159.1_g00003.1, Sme2.5_00159.1_g00004.1, Sme2.5_00160.1_g00013.1, Sme2.5_00161.1_g00026.1, Sme2.5_00162.1_g00008.1, Sme2.5_00162.1_g00012.1, Sme2.5_00162.1_g00015.1,
Sme2.5_00164.1_g00004.1, Sme2.5_00165.1_g00003.1, Sme2.5_00165.1_g00008.1, Sme2.5_00165.1_g00009.1, Sme2.5_00165.1_g00017.1, Sme2.5_00166.1_g00001.1, Sme2.5_00166.1_g00017.1, Sme2.5_00166.1_g00030.1, Sme2.5_00167.1_g00014.1, Sme2.5_00167.1_g00017.1, Sme2.5_00168.1_g00002.1, Sme2.5_00168.1_g00013.1, Sme2.5_00169.1_g00005.1, Sme2.5_00169.1_g00009.1, Sme2.5_00169.1_g00018.1, Sme2.5_00170.1_g00001.1, Sme2.5_00170.1_g00002.1, Sme2.5_00170.1_g00007.1, Sme2.5_00170.1_g00016.1, Sme2.5_00170.1_g00020.1, Sme2.5_00171.1_g00004.1, Sme2.5_00171.1_g00010.1, Sme2.5_00172.1_g00001.1, Sme2.5_00172.1_g00011.1, Sme2.5_00172.1_g00012.1,
Sme2.5_00172.1_g00022.1, Sme2.5_00172.1_g00030.1, Sme2.5_00173.1_g00001.1, Sme2.5_00173.1_g00018.1, Sme2.5_00175.1_g00002.1, Sme2.5_00175.1_g00007.1, Sme2.5_00175.1_g00009.1, Sme2.5_00175.1_g00012.1, Sme2.5_00175.1_g00013.1, Sme2.5_00175.1_g00021.1, Sme2.5_00176.1_g00007.1, Sme2.5_00176.1_g00008.1, Sme2.5_00176.1_g00014.1, Sme2.5_00176.1_g00017.1, Sme2.5_00177.1_g00008.1, Sme2.5_00179.1_g00011.1, Sme2.5_00179.1_g00012.1, Sme2.5_00179.1_g00026.1, Sme2.5_00181.1_g00013.1, Sme2.5_00182.1_g00024.1, Sme2.5_00182.1_g00025.1, Sme2.5_00183.1_g00005.1, Sme2.5_00183.1_g00007.1, Sme2.5_00183.1_g00014.1, Sme2.5_00183.1_g00016.1,
Sme2.5_00185.1_g00005.1, Sme2.5_00185.1_g00015.1, Sme2.5_00186.1_g00002.1, Sme2.5_00187.1_g00005.1, Sme2.5_00187.1_g00008.1, Sme2.5_00187.1_g00013.1, Sme2.5_00187.1_g00020.1, Sme2.5_00187.1_g00023.1, Sme2.5_00188.1_g00027.1, Sme2.5_00191.1_g00003.1, Sme2.5_00191.1_g00008.1, Sme2.5_00192.1_g00010.1, Sme2.5_00192.1_g00012.1, Sme2.5_00193.1_g00007.1, Sme2.5_00193.1_g00014.1, Sme2.5_00193.1_g00019.1, Sme2.5_00193.1_g00021.1, Sme2.5_00194.1_g00001.1, Sme2.5_00194.1_g00005.1, Sme2.5_00194.1_g00010.1, Sme2.5_00194.1_g00018.1, Sme2.5_00195.1_g00010.1, Sme2.5_00195.1_g00011.1, Sme2.5_00195.1_g00014.1, Sme2.5_00195.1_g00017.1,
Sme2.5_00196.1_g00003.1, Sme2.5_00196.1_g00015.1, Sme2.5_00196.1_g00016.1, Sme2.5_00196.1_g00019.1, Sme2.5_00197.1_g00007.1, Sme2.5_00197.1_g00014.1, Sme2.5_00198.1_g00008.1, Sme2.5_00200.1_g00004.1, Sme2.5_00200.1_g00012.1, Sme2.5_00201.1_g00005.1, Sme2.5_00202.1_g00004.1, Sme2.5_00202.1_g00009.1, Sme2.5_00202.1_g00010.1, Sme2.5_00202.1_g00011.1, Sme2.5_00203.1_g00006.1, Sme2.5_00203.1_g00010.1, Sme2.5_00204.1_g00005.1, Sme2.5_00204.1_g00006.1, Sme2.5_00204.1_g00017.1, Sme2.5_00204.1_g00020.1, Sme2.5_00206.1_g00009.1, Sme2.5_00207.1_g00007.1, Sme2.5_00207.1_g00011.1, Sme2.5_00208.1_g00001.1, Sme2.5_00208.1_g00002.1,
Sme2.5_00208.1_g00006.1, Sme2.5_00208.1_g00007.1, Sme2.5_00209.1_g00011.1, Sme2.5_00209.1_g00012.1, Sme2.5_00209.1_g00017.1, Sme2.5_00209.1_g00018.1, Sme2.5_00210.1_g00008.1, Sme2.5_00210.1_g00009.1, Sme2.5_00211.1_g00009.1, Sme2.5_00211.1_g00011.1, Sme2.5_00211.1_g00013.1, Sme2.5_00212.1_g00014.1, Sme2.5_00213.1_g00010.1, Sme2.5_00216.1_g00002.1, Sme2.5_00217.1_g00009.1, Sme2.5_00218.1_g00009.1, Sme2.5_00219.1_g00002.1, Sme2.5_00222.1_g00001.1, Sme2.5_00222.1_g00014.1, Sme2.5_00223.1_g00005.1, Sme2.5_00223.1_g00009.1, Sme2.5_00223.1_g00015.1, Sme2.5_00224.1_g00007.1, Sme2.5_00224.1_g00008.1, Sme2.5_00225.1_g00004.1,
Sme2.5_00225.1_g00006.1, Sme2.5_00225.1_g00022.1, Sme2.5_00225.1_g00031.1, Sme2.5_00225.1_g00034.1, Sme2.5_00225.1_g00036.1, Sme2.5_00226.1_g00003.1, Sme2.5_00226.1_g00008.1, Sme2.5_00226.1_g00010.1, Sme2.5_00226.1_g00019.1, Sme2.5_00226.1_g00026.1, Sme2.5_00226.1_g00033.1, Sme2.5_00226.1_g00035.1, Sme2.5_00227.1_g00012.1, Sme2.5_00228.1_g00012.1, Sme2.5_00229.1_g00008.1, Sme2.5_00230.1_g00001.1, Sme2.5_00230.1_g00003.1, Sme2.5_00230.1_g00015.1, Sme2.5_00232.1_g00004.1, Sme2.5_00232.1_g00015.1, Sme2.5_00233.1_g00002.1, Sme2.5_00233.1_g00007.1, Sme2.5_00234.1_g00005.1, Sme2.5_00234.1_g00006.1, Sme2.5_00234.1_g00008.1,
Sme2.5_00234.1_g00012.1, Sme2.5_00234.1_g00015.1, Sme2.5_00235.1_g00009.1, Sme2.5_00235.1_g00011.1, Sme2.5_00236.1_g00003.1, Sme2.5_00236.1_g00006.1, Sme2.5_00236.1_g00016.1, Sme2.5_00237.1_g00005.1, Sme2.5_00237.1_g00008.1, Sme2.5_00237.1_g00013.1, Sme2.5_00237.1_g00017.1, Sme2.5_00238.1_g00001.1, Sme2.5_00238.1_g00012.1, Sme2.5_00238.1_g00015.1, Sme2.5_00239.1_g00009.1, Sme2.5_00239.1_g00012.1, Sme2.5_00239.1_g00017.1, Sme2.5_00240.1_g00004.1, Sme2.5_00240.1_g00013.1, Sme2.5_00241.1_g00011.1, Sme2.5_00242.1_g00013.1, Sme2.5_00243.1_g00003.1, Sme2.5_00244.1_g00003.1, Sme2.5_00244.1_g00011.1, Sme2.5_00244.1_g00014.1,
Sme2.5_00244.1_g00018.1, Sme2.5_00245.1_g00023.1, Sme2.5_00245.1_g00030.1, Sme2.5_00246.1_g00003.1, Sme2.5_00247.1_g00002.1, Sme2.5_00247.1_g00020.1, Sme2.5_00248.1_g00016.1, Sme2.5_00249.1_g00002.1, Sme2.5_00251.1_g00006.1, Sme2.5_00252.1_g00015.1, Sme2.5_00253.1_g00010.1, Sme2.5_00254.1_g00010.1, Sme2.5_00254.1_g00011.1, Sme2.5_00257.1_g00003.1, Sme2.5_00257.1_g00016.1, Sme2.5_00258.1_g00007.1, Sme2.5_00258.1_g00010.1, Sme2.5_00261.1_g00014.1, Sme2.5_00264.1_g00002.1, Sme2.5_00264.1_g00003.1, Sme2.5_00264.1_g00017.1, Sme2.5_00264.1_g00022.1, Sme2.5_00264.1_g00023.1, Sme2.5_00264.1_g00026.1, Sme2.5_00265.1_g00002.1,
Sme2.5_00265.1_g00010.1, Sme2.5_00265.1_g00012.1, Sme2.5_00266.1_g00007.1, Sme2.5_00267.1_g00011.1, Sme2.5_00268.1_g00006.1, Sme2.5_00268.1_g00008.1, Sme2.5_00268.1_g00017.1, Sme2.5_00268.1_g00019.1, Sme2.5_00268.1_g00020.1, Sme2.5_00268.1_g00026.1, Sme2.5_00269.1_g00011.1, Sme2.5_00272.1_g00009.1, Sme2.5_00274.1_g00001.1, Sme2.5_00274.1_g00004.1, Sme2.5_00274.1_g00010.1, Sme2.5_00275.1_g00007.1, Sme2.5_00275.1_g00013.1, Sme2.5_00275.1_g00014.1, Sme2.5_00276.1_g00001.1, Sme2.5_00276.1_g00011.1, Sme2.5_00276.1_g00012.1, Sme2.5_00276.1_g00016.1, Sme2.5_00276.1_g00019.1, Sme2.5_00277.1_g00003.1, Sme2.5_00278.1_g00001.1,
Sme2.5_00279.1_g00013.1, Sme2.5_00280.1_g00001.1, Sme2.5_00281.1_g00005.1, Sme2.5_00281.1_g00009.1, Sme2.5_00281.1_g00011.1, Sme2.5_00281.1_g00015.1, Sme2.5_00282.1_g00003.1, Sme2.5_00282.1_g00009.1, Sme2.5_00282.1_g00016.1, Sme2.5_00283.1_g00013.1, Sme2.5_00284.1_g00005.1, Sme2.5_00284.1_g00007.1, Sme2.5_00284.1_g00014.1, Sme2.5_00285.1_g00007.1, Sme2.5_00286.1_g00003.1, Sme2.5_00286.1_g00010.1, Sme2.5_00286.1_g00021.1, Sme2.5_00287.1_g00001.1, Sme2.5_00287.1_g00003.1, Sme2.5_00287.1_g00017.1, Sme2.5_00289.1_g00014.1, Sme2.5_00290.1_g00010.1, Sme2.5_00291.1_g00005.1, Sme2.5_00291.1_g00019.1, Sme2.5_00292.1_g00004.1,
Sme2.5_00292.1_g00009.1, Sme2.5_00294.1_g00004.1, Sme2.5_00294.1_g00007.1, Sme2.5_00295.1_g00004.1, Sme2.5_00295.1_g00007.1, Sme2.5_00296.1_g00010.1, Sme2.5_00297.1_g00007.1, Sme2.5_00297.1_g00019.1, Sme2.5_00299.1_g00007.1, Sme2.5_00299.1_g00015.1, Sme2.5_00299.1_g00016.1, Sme2.5_00301.1_g00004.1, Sme2.5_00302.1_g00006.1, Sme2.5_00302.1_g00007.1, Sme2.5_00302.1_g00008.1, Sme2.5_00302.1_g00015.1, Sme2.5_00303.1_g00008.1, Sme2.5_00304.1_g00004.1, Sme2.5_00304.1_g00012.1, Sme2.5_00304.1_g00013.1, Sme2.5_00305.1_g00003.1, Sme2.5_00306.1_g00006.1, Sme2.5_00307.1_g00003.1, Sme2.5_00308.1_g00005.1, Sme2.5_00308.1_g00010.1,
Sme2.5_00309.1_g00001.1, Sme2.5_00309.1_g00003.1, Sme2.5_00310.1_g00012.1, Sme2.5_00310.1_g00014.1, Sme2.5_00310.1_g00016.1, Sme2.5_00310.1_g00018.1, Sme2.5_00311.1_g00003.1, Sme2.5_00311.1_g00006.1, Sme2.5_00312.1_g00011.1, Sme2.5_00313.1_g00001.1, Sme2.5_00315.1_g00009.1, Sme2.5_00315.1_g00019.1, Sme2.5_00316.1_g00015.1, Sme2.5_00316.1_g00017.1, Sme2.5_00317.1_g00003.1, Sme2.5_00317.1_g00016.1, Sme2.5_00317.1_g00018.1, Sme2.5_00319.1_g00001.1, Sme2.5_00319.1_g00002.1, Sme2.5_00320.1_g00008.1, Sme2.5_00320.1_g00011.1, Sme2.5_00321.1_g00001.1, Sme2.5_00321.1_g00004.1, Sme2.5_00321.1_g00013.1, Sme2.5_00321.1_g00020.1,
Sme2.5_00322.1_g00004.1, Sme2.5_00323.1_g00003.1, Sme2.5_00323.1_g00006.1, Sme2.5_00323.1_g00007.1, Sme2.5_00323.1_g00015.1, Sme2.5_00324.1_g00004.1, Sme2.5_00325.1_g00011.1, Sme2.5_00325.1_g00012.1, Sme2.5_00325.1_g00016.1, Sme2.5_00326.1_g00005.1, Sme2.5_00326.1_g00013.1, Sme2.5_00326.1_g00014.1, Sme2.5_00327.1_g00011.1, Sme2.5_00328.1_g00012.1, Sme2.5_00328.1_g00015.1, Sme2.5_00328.1_g00017.1, Sme2.5_00328.1_g00024.1, Sme2.5_00329.1_g00008.1, Sme2.5_00329.1_g00012.1, Sme2.5_00330.1_g00001.1, Sme2.5_00330.1_g00009.1, Sme2.5_00330.1_g00014.1, Sme2.5_00330.1_g00017.1, Sme2.5_00330.1_g00018.1, Sme2.5_00331.1_g00014.1,
Sme2.5_00332.1_g00005.1, Sme2.5_00332.1_g00009.1, Sme2.5_00332.1_g00015.1, Sme2.5_00335.1_g00006.1, Sme2.5_00336.1_g00006.1, Sme2.5_00336.1_g00016.1, Sme2.5_00336.1_g00019.1, Sme2.5_00337.1_g00009.1, Sme2.5_00337.1_g00011.1, Sme2.5_00337.1_g00019.1, Sme2.5_00338.1_g00013.1, Sme2.5_00339.1_g00002.1, Sme2.5_00340.1_g00008.1, Sme2.5_00341.1_g00006.1, Sme2.5_00341.1_g00014.1, Sme2.5_00342.1_g00006.1, Sme2.5_00343.1_g00001.1, Sme2.5_00343.1_g00010.1, Sme2.5_00343.1_g00015.1, Sme2.5_00344.1_g00004.1, Sme2.5_00344.1_g00005.1, Sme2.5_00344.1_g00008.1, Sme2.5_00344.1_g00012.1, Sme2.5_00345.1_g00001.1, Sme2.5_00345.1_g00010.1,
Sme2.5_00345.1_g00020.1, Sme2.5_00346.1_g00017.1, Sme2.5_00347.1_g00005.1, Sme2.5_00347.1_g00007.1, Sme2.5_00348.1_g00002.1, Sme2.5_00348.1_g00009.1, Sme2.5_00349.1_g00014.1, Sme2.5_00350.1_g00001.1, Sme2.5_00351.1_g00011.1, Sme2.5_00351.1_g00013.1, Sme2.5_00352.1_g00006.1, Sme2.5_00352.1_g00011.1, Sme2.5_00352.1_g00013.1, Sme2.5_00353.1_g00019.1, Sme2.5_00354.1_g00005.1, Sme2.5_00354.1_g00013.1, Sme2.5_00357.1_g00002.1, Sme2.5_00357.1_g00005.1, Sme2.5_00357.1_g00010.1, Sme2.5_00358.1_g00004.1, Sme2.5_00358.1_g00014.1, Sme2.5_00361.1_g00003.1, Sme2.5_00362.1_g00010.1, Sme2.5_00363.1_g00004.1, Sme2.5_00363.1_g00014.1,
Sme2.5_00363.1_g00020.1, Sme2.5_00364.1_g00005.1, Sme2.5_00364.1_g00007.1, Sme2.5_00365.1_g00011.1, Sme2.5_00366.1_g00008.1, Sme2.5_00366.1_g00020.1, Sme2.5_00367.1_g00004.1, Sme2.5_00369.1_g00005.1, Sme2.5_00370.1_g00001.1, Sme2.5_00370.1_g00006.1, Sme2.5_00370.1_g00009.1, Sme2.5_00370.1_g00012.1, Sme2.5_00370.1_g00018.1, Sme2.5_00370.1_g00019.1, Sme2.5_00371.1_g00005.1, Sme2.5_00371.1_g00010.1, Sme2.5_00371.1_g00013.1, Sme2.5_00372.1_g00015.1, Sme2.5_00374.1_g00005.1, Sme2.5_00374.1_g00006.1, Sme2.5_00374.1_g00014.1, Sme2.5_00376.1_g00020.1, Sme2.5_00377.1_g00003.1, Sme2.5_00377.1_g00009.1, Sme2.5_00377.1_g00014.1,
Sme2.5_00378.1_g00002.1, Sme2.5_00378.1_g00003.1, Sme2.5_00378.1_g00005.1, Sme2.5_00378.1_g00008.1, Sme2.5_00378.1_g00009.1, Sme2.5_00378.1_g00012.1, Sme2.5_00378.1_g00017.1, Sme2.5_00378.1_g00018.1, Sme2.5_00379.1_g00002.1, Sme2.5_00379.1_g00011.1, Sme2.5_00381.1_g00001.1, Sme2.5_00381.1_g00012.1, Sme2.5_00382.1_g00015.1, Sme2.5_00383.1_g00016.1, Sme2.5_00383.1_g00020.1, Sme2.5_00386.1_g00006.1, Sme2.5_00386.1_g00007.1, Sme2.5_00386.1_g00011.1, Sme2.5_00386.1_g00012.1, Sme2.5_00387.1_g00002.1, Sme2.5_00387.1_g00009.1, Sme2.5_00388.1_g00002.1, Sme2.5_00388.1_g00010.1, Sme2.5_00388.1_g00012.1, Sme2.5_00388.1_g00013.1,
Sme2.5_00389.1_g00021.1, Sme2.5_00390.1_g00002.1, Sme2.5_00391.1_g00005.1, Sme2.5_00391.1_g00006.1, Sme2.5_00392.1_g00014.1, Sme2.5_00393.1_g00006.1, Sme2.5_00394.1_g00004.1, Sme2.5_00394.1_g00005.1, Sme2.5_00396.1_g00026.1, Sme2.5_00397.1_g00001.1, Sme2.5_00398.1_g00003.1, Sme2.5_00398.1_g00010.1, Sme2.5_00398.1_g00015.1, Sme2.5_00398.1_g00025.1, Sme2.5_00398.1_g00028.1, Sme2.5_00400.1_g00001.1, Sme2.5_00400.1_g00006.1, Sme2.5_00400.1_g00014.1, Sme2.5_00400.1_g00015.1, Sme2.5_00401.1_g00003.1, Sme2.5_00401.1_g00005.1, Sme2.5_00401.1_g00007.1, Sme2.5_00401.1_g00015.1, Sme2.5_00401.1_g00018.1, Sme2.5_00401.1_g00019.1,
Sme2.5_00402.1_g00003.1, Sme2.5_00403.1_g00005.1, Sme2.5_00404.1_g00009.1, Sme2.5_00404.1_g00013.1, Sme2.5_00404.1_g00016.1, Sme2.5_00405.1_g00013.1, Sme2.5_00405.1_g00020.1, Sme2.5_00407.1_g00010.1, Sme2.5_00407.1_g00016.1, Sme2.5_00407.1_g00018.1, Sme2.5_00407.1_g00020.1, Sme2.5_00408.1_g00005.1, Sme2.5_00409.1_g00003.1, Sme2.5_00410.1_g00007.1, Sme2.5_00410.1_g00015.1, Sme2.5_00411.1_g00005.1, Sme2.5_00412.1_g00002.1, Sme2.5_00412.1_g00003.1, Sme2.5_00412.1_g00006.1, Sme2.5_00414.1_g00010.1, Sme2.5_00414.1_g00012.1, Sme2.5_00417.1_g00013.1, Sme2.5_00417.1_g00021.1, Sme2.5_00418.1_g00003.1, Sme2.5_00418.1_g00004.1,
Sme2.5_00418.1_g00009.1, Sme2.5_00419.1_g00004.1, Sme2.5_00419.1_g00019.1, Sme2.5_00420.1_g00001.1, Sme2.5_00420.1_g00008.1, Sme2.5_00420.1_g00010.1, Sme2.5_00420.1_g00011.1, Sme2.5_00420.1_g00017.1, Sme2.5_00420.1_g00018.1, Sme2.5_00420.1_g00019.1, Sme2.5_00422.1_g00002.1, Sme2.5_00422.1_g00003.1, Sme2.5_00422.1_g00006.1, Sme2.5_00423.1_g00007.1, Sme2.5_00423.1_g00008.1, Sme2.5_00423.1_g00013.1, Sme2.5_00423.1_g00016.1, Sme2.5_00424.1_g00004.1, Sme2.5_00425.1_g00010.1, Sme2.5_00426.1_g00005.1, Sme2.5_00426.1_g00007.1, Sme2.5_00427.1_g00001.1, Sme2.5_00427.1_g00005.1, Sme2.5_00430.1_g00009.1, Sme2.5_00430.1_g00013.1,
Sme2.5_00432.1_g00004.1, Sme2.5_00432.1_g00012.1, Sme2.5_00432.1_g00013.1, Sme2.5_00434.1_g00006.1, Sme2.5_00435.1_g00009.1, Sme2.5_00436.1_g00009.1, Sme2.5_00436.1_g00010.1, Sme2.5_00437.1_g00005.1, Sme2.5_00438.1_g00008.1, Sme2.5_00438.1_g00014.1, Sme2.5_00439.1_g00001.1, Sme2.5_00439.1_g00003.1, Sme2.5_00441.1_g00008.1, Sme2.5_00441.1_g00010.1, Sme2.5_00442.1_g00015.1, Sme2.5_00442.1_g00016.1, Sme2.5_00444.1_g00006.1, Sme2.5_00444.1_g00007.1, Sme2.5_00445.1_g00004.1, Sme2.5_00445.1_g00017.1, Sme2.5_00446.1_g00008.1, Sme2.5_00446.1_g00026.1, Sme2.5_00447.1_g00011.1, Sme2.5_00448.1_g00007.1, Sme2.5_00448.1_g00014.1,
Sme2.5_00448.1_g00015.1, Sme2.5_00449.1_g00002.1, Sme2.5_00450.1_g00006.1, Sme2.5_00450.1_g00008.1, Sme2.5_00450.1_g00012.1, Sme2.5_00450.1_g00013.1, Sme2.5_00451.1_g00005.1, Sme2.5_00452.1_g00001.1, Sme2.5_00452.1_g00006.1, Sme2.5_00453.1_g00008.1, Sme2.5_00454.1_g00002.1, Sme2.5_00454.1_g00003.1, Sme2.5_00454.1_g00009.1, Sme2.5_00455.1_g00002.1, Sme2.5_00456.1_g00004.1, Sme2.5_00456.1_g00005.1, Sme2.5_00457.1_g00002.1, Sme2.5_00457.1_g00008.1, Sme2.5_00457.1_g00010.1, Sme2.5_00458.1_g00013.1, Sme2.5_00459.1_g00005.1, Sme2.5_00459.1_g00006.1, Sme2.5_00459.1_g00011.1, Sme2.5_00460.1_g00001.1, Sme2.5_00461.1_g00002.1,
Sme2.5_00461.1_g00003.1, Sme2.5_00463.1_g00008.1, Sme2.5_00464.1_g00013.1, Sme2.5_00465.1_g00013.1, Sme2.5_00467.1_g00003.1, Sme2.5_00468.1_g00003.1, Sme2.5_00468.1_g00007.1, Sme2.5_00468.1_g00008.1, Sme2.5_00469.1_g00001.1, Sme2.5_00469.1_g00002.1, Sme2.5_00469.1_g00012.1, Sme2.5_00469.1_g00017.1, Sme2.5_00471.1_g00001.1, Sme2.5_00473.1_g00002.1, Sme2.5_00473.1_g00012.1, Sme2.5_00474.1_g00004.1, Sme2.5_00474.1_g00010.1, Sme2.5_00474.1_g00017.1, Sme2.5_00474.1_g00018.1, Sme2.5_00475.1_g00003.1, Sme2.5_00475.1_g00012.1, Sme2.5_00478.1_g00006.1, Sme2.5_00478.1_g00007.1, Sme2.5_00478.1_g00011.1, Sme2.5_00478.1_g00012.1,
Sme2.5_00482.1_g00004.1, Sme2.5_00482.1_g00009.1, Sme2.5_00482.1_g00010.1, Sme2.5_00483.1_g00026.1, Sme2.5_00484.1_g00006.1, Sme2.5_00484.1_g00008.1, Sme2.5_00485.1_g00005.1, Sme2.5_00486.1_g00007.1, Sme2.5_00487.1_g00003.1, Sme2.5_00488.1_g00022.1, Sme2.5_00489.1_g00002.1, Sme2.5_00492.1_g00006.1, Sme2.5_00495.1_g00006.1, Sme2.5_00495.1_g00007.1, Sme2.5_00495.1_g00012.1, Sme2.5_00495.1_g00013.1, Sme2.5_00497.1_g00002.1, Sme2.5_00498.1_g00001.1, Sme2.5_00498.1_g00007.1, Sme2.5_00499.1_g00008.1, Sme2.5_00499.1_g00018.1, Sme2.5_00499.1_g00021.1, Sme2.5_00499.1_g00022.1, Sme2.5_00499.1_g00023.1, Sme2.5_00501.1_g00006.1
